Organism: Vespula germanica. Proteins placed by automatic annotation (unreviewed entries).

Other members. Genes: HZH68_010157 (A0A834N4M7)

Pathway: L-kynurenine degradation (amino-acid degradation) in Vespula germanica.
